Organism: Asparagus officinalis
Source: MapMan bin assignment (PLAZA 5.0)

Prolyl hydroxylase (9):
evm.TU.AsparagusV1_01.931.V1.1, evm.TU.AsparagusV1_06.897.V1.1, evm.TU.AsparagusV1_03.1124.V1.1, evm.TU.AsparagusV1_05.1129.V1.1, evm.TU.AsparagusV1_09.1681.V1.1, evm.TU.AsparagusV1_03.2151.V1.1, evm.TU.AsparagusV1_08.954.V1.1, evm.TU.AsparagusV1_07.2131.V1.1, evm.TU.AsparagusV1_08.1289.V1.1

MapMan bin: Protein modification > hydroxylation
Identifier: 18.9
Parent bin: Protein modification
Child terms with annotated genes: Protein modification > hydroxylation > prolyl hydroxylase (9)
